Organism: Oryza sativa Kitaake
Source: MapMan bin assignment (PLAZA 5.0)

Genes assigned to this bin (1):
- OsKitaake04g293100

MapMan bin: Protein biosynthesis > ribosome biogenesis > rRNA biosynthesis > rRNA processing factor (RRP1)
Identifier: 17.1.1.5
Parent bin: Protein biosynthesis > ribosome biogenesis > rRNA biosynthesis
